Chlorella Ohadii GEM (fayazsoleymani/c_ohadii_GEM): L-lysine biosynthesis VI
Organism: Chlorella ohadii
7 reactions and 11 genes.

1. aspartokinase;aspartate kinase I;aspartate kinase II;aspartate kinase III, EC 2.7.2.4
   L-aspartate + ATP → L-aspartyl-4-phosphate + ADP  (cytoplasm)
   Genes: KAI7836463.1 and KAI7842465.1 and KAI7842466.1 and KAI7846055.1
   KEGG R00480

2. diaminopimelate decarboxylase, EC 4.1.1.20
   meso-diaminopimelate + H+ → CO2 + L-lysine  (cytoplasm)
   Genes: KAI7844649.1 or KAI7844650.1
   KEGG R00451

3. 4-hydroxy-tetrahydrodipicolinate synthase;dihydrodipicolinate synthase, EC 4.3.3.7
   L-aspartate 4-semialdehyde + pyruvate → (2S,4S)-4-hydroxy-2,3,4,5-tetrahydrodipicolinate + H2O + H+  (cytoplasm)
   Genes: KAI7838142.1
   KEGG R10147

4. 4-hydroxy-tetrahydrodipicolinate reductase, EC 1.17.1.8
   (2S,4S)-4-hydroxy-2,3,4,5-tetrahydrodipicolinate + NADH-P-OR-NOP + H+ → NAD-P-OR-NOP + H2O + (S)-2,3,4,5-tetrahydrodipicolinate  (cytoplasm)
   Genes: KAI7843316.1
   KEGG R04199

5. diaminopimelate epimerase, EC 5.1.1.7
   L,L-diaminopimelate → meso-diaminopimelate  (chloroplast)
   Genes: KAI7846034.1
   KEGG R02735

6. L,L-diaminopimelate aminotransferase, EC 2.6.1.83
   (S)-2,3,4,5-tetrahydrodipicolinate + L-glutamate + H+ + H2O → L,L-diaminopimelate + 2-oxoglutarate  (mitochondrion)
   Genes: KAI7838491.1
   KEGG R07613

7. aspartate-semialdehyde dehydrogenase;aspartate semialdehyde dehydrogenase;aspartate-beta-semialdehyde dehydrogenase, EC 1.2.1.11
   H+ + NADPH + L-aspartyl-4-phosphate → phosphate + NADP+ + L-aspartate 4-semialdehyde  (mitochondrion)
   Genes: KAI7841084.1
   KEGG R02291